Ether lipid metabolism in Cucumis sativus
Subsystem of Path2Models BMID000000142512, a genome-scale metabolic model of Cucumis sativus. It holds 10 reactions and 26 genes.
The model assigns no subsystems; reactions are grouped by the KEGG pathway of their KEGG reaction, so a group may be only a fragment of its pathway. Arrows are two-way because the pipeline did not curate directions.

reaction | equation | compartment | EC | gene rule | PMID
Plasmanylcholine 2-acylhydrolase | 1-alkyl-sn-glycero-3-phosphocholine + fatty acid anion <-> 2-acyl-1-alkyl-sn-glycero-3-phosphocholine + H2O | intracellular | 3.1.1.4 | LOC101203184 or LOC101220288 or 101229483 or LOC101209255 or LOC101218421 or 101223404 | -
Acyl-CoA:1-alkyl-sn-glycero-3-phosphocholine O-acyltransferase | 1-alkyl-sn-glycero-3-phosphocholine + acyl-CoA <-> CoA + 2-acyl-1-alkyl-sn-glycero-3-phosphocholine | intracellular | 2.3.1.23, 2.3.1.63 | LOC101209255 or LOC101218421 or 101223404 or LOC101203184 or LOC101220288 or 101229483 | -
Acetyl-CoA:1-alkyl-sn-glycero-3-phosphocholine 2-O-acetyltransferase | 1-alkyl-sn-glycero-3-phosphocholine + acetyl-CoA(4-) <-> CoA + 1-alkyl-2-acetyl-sn-glycero-3-phosphocholine | intracellular | 2.3.1.67 | LOC101209255 or LOC101209553 or LOC101218421 or 101223404 or 101229079 | -
1-Alkyl-2-acetyl-sn-glycero-3-phosphocholine acetohydrolase | H(+) + 1-alkyl-sn-glycero-3-phosphocholine + acetate <-> 1-alkyl-2-acetyl-sn-glycero-3-phosphocholine + H2O | intracellular | 3.1.1.47 | LOC101209255 or LOC101209553 or LOC101218421 or 101223404 or 101229079 | -
1-Alkyl-2-acyl-sn-glycero-3-phosphate phosphohydrolase | H2O + 2-Acyl-1-alkyl-sn-glycero-3-phosphate <-> 2 H(+) + phosphate + 1-alkyl-2-acyl-sn-glycerol | intracellular | 3.1.3.4 | LOC101209025 or LOC101221733 or 101230766 | -
Plasmenylethanolamine 2-acylhydrolase | 1-(alk-1-enyl)-sn-glycero-3-phosphoethanolamine + fatty acid anion <-> 1-(alk-1-enyl)-2-acyl-sn-glycero-3-phosphoethanolamine + H2O | intracellular | 3.1.1.4 | LOC101203184 or LOC101220288 or 101229483 | -
R07385 | H(+) + 1-(alk-1-enyl)-2-acyl-sn-glycero-3-phosphoethanolamine + H2O <-> ethanolamine + 2-Acyl-1-(1-alkenyl)-sn-glycero-3-phosphate | intracellular | 3.1.4.4 | LOC101218942 or LOC101206113 or LOC101206396 or LOC101207900 or LOC101208016 or LOC101211856 or LOC101213442 or LOC101213538 or LOC101217251 or LOC101218942 or 101225692 or 101226505 | -
Plasmenylethanolamine ethanolamine phosphohydrolase | H(+) + phosphoethanolamine + 1-O-(alk-1-enyl)-2-O-acylglycerol <-> 1-(alk-1-enyl)-2-acyl-sn-glycero-3-phosphoethanolamine + H2O | intracellular | 3.1.4.3 | LOC101203226 or LOC101211426 or LOC101212856 or LOC101218054 | -
Acyl-CoA:1-alkenylglycerophosphoethanolamine O-acyltransferase | CoA + 1-(alk-1-enyl)-2-acyl-sn-glycero-3-phosphoethanolamine <-> acyl-CoA + 1-(alk-1-enyl)-sn-glycero-3-phosphoethanolamine | intracellular | 2.3.1.121 | LOC101203184 or LOC101220288 or 101229483 | -
R07384 | H(+) + 1-(alk-1-enyl)-2-acyl-sn-glycero-3-phosphoethanolamine + CMP <-> 1-O-(alk-1-enyl)-2-O-acylglycerol + CDP-ethanolamine(1-) | intracellular | 2.7.8.1 | LOC101203226 or LOC101211426 or LOC101212856 or LOC101218054 | -